Organism: Armadillidium nasatum. Proteins placed by automatic annotation (unreviewed entries).

Member: deoxyhypusine monooxygenase (EC 1.14.99.29). Genes: DOHH (Anas_13221, A0A5N5TLE8)
  [eIF5A protein]-deoxyhypusine + AH2 + O2 = [eIF5A protein]-hypusine + A + H2O [RHEA:14101]

Pathway: eIF5A hypusination (protein modification) in Armadillidium nasatum.
